A KEGG organism pathway
Organism: Methylocapsa polymorpha (Prokaryotes > Bacteria > Alphaproteobacteria > Methylocapsa)
Genes are placed on KEGG's reference pathway by orthology. The organism may not use every step.

[Reaction sequence 1]
(1) Pimeloyl-[acyl-carrier protein] => 8-Amino-7-oxononanoate. Pimeloyl-[acyl-carrier protein] + L-Alanine <=> 8-Amino-7-oxononanoate + Acyl-carrier protein + CO2 (R10124, EC 2.3.1.47). Catalysed by 8-amino-7-oxononanoate synthase: bioF (RZS28_14380).
(2) New starting compound: Pimeloyl-CoA => 8-Amino-7-oxononanoate. Pimeloyl-CoA + L-Alanine <=> 8-Amino-7-oxononanoate + CoA + CO2 (R03210, EC 2.3.1.47). Catalysed by 8-amino-7-oxononanoate synthase: bioF.
(3) 8-Amino-7-oxononanoate => 7,8-Diaminononanoate. S-Adenosyl-L-methionine + 8-Amino-7-oxononanoate <=> S-Adenosyl-4-methylthio-2-oxobutanoate + 7,8-Diaminononanoate (R03231, EC 2.6.1.62). Catalysed by adenosylmethionine---8-amino-7-oxononanoate aminotransferase: RZS28_14385.
(4) 7,8-Diaminononanoate => Dethiobiotin. ATP + 7,8-Diaminononanoate + CO2 <=> ADP + Orthophosphate + Dethiobiotin (R03182, EC 6.3.3.3). Catalysed by dethiobiotin synthetase: bioD (RZS28_14375).
(5) Dethiobiotin => Biotin. Dethiobiotin + Sulfur donor + 2 S-Adenosyl-L-methionine + 2 e- + 2 H+ <=> Biotin + 2 L-Methionine + 2 5'-Deoxyadenosine (R01078, EC 2.8.1.6). Catalysed by biotin synthase: bioB (RZS28_15325).

[Reaction sequence 2 (genes listed for only part of it)]
(1) Malonyl-[acyl-carrier protein] => Malonyl-[acp] methyl ester. Reaction R09543. No gene is listed for this step.
(2) Malonyl-[acp] methyl ester => 3-Ketoglutaryl-[acp] methyl ester. Malonyl-[acp] methyl ester + Malonyl-[acyl-carrier protein] <=> 3-Ketoglutaryl-[acp] methyl ester + CO2 + Acyl-carrier protein (R10115, EC 2.3.1.179, 2.3.1.41). Catalysed by 3-oxoacyl-[acyl-carrier-protein] synthase I: fabB (RZS28_10065); 3-oxoacyl-[acyl-carrier-protein] synthase II: fabF (RZS28_00950).
(3) 3-Ketoglutaryl-[acp] methyl ester => 3-Hydroxyglutaryl-[acp] methyl ester. 3-Ketoglutaryl-[acp] methyl ester + NADPH + H+ <=> 3-Hydroxyglutaryl-[acp] methyl ester + NADP+ (R10116, EC 1.1.1.100). Catalysed by 3-oxoacyl-[acyl-carrier protein] reductase: fabG (RZS28_00960), RZS28_05550.
(4) 3-Hydroxyglutaryl-[acp] methyl ester => Enoylglutaryl-[acp] methyl ester. 3-Hydroxyglutaryl-[acp] methyl ester <=> Enoylglutaryl-[acp] methyl ester + H2O (R10117, EC 4.2.1.59). Catalysed by 3-hydroxyacyl-[acyl-carrier-protein] dehydratase: fabZ (RZS28_05390).
(5) Enoylglutaryl-[acp] methyl ester => Glutaryl-[acp] methyl ester. Enoylglutaryl-[acp] methyl ester + NADPH + H+ <=> Glutaryl-[acp] methyl ester + NADP+ (R10118, EC 1.3.1.10). Catalysed by enoyl-[acyl-carrier protein] reductase I: fabI (RZS28_10070), fabI (RZS28_14960).
(6) Glutaryl-[acp] methyl ester => 3-Ketopimeloyl-[acp] methyl ester. Glutaryl-[acp] methyl ester + Malonyl-[acyl-carrier protein] <=> 3-Ketopimeloyl-[acp] methyl ester + CO2 + Acyl-carrier protein (R10119, EC 2.3.1.179, 2.3.1.41). Catalysed by 3-oxoacyl-[acyl-carrier-protein] synthase I: fabB; 3-oxoacyl-[acyl-carrier-protein] synthase II: fabF.
(7) 3-Ketopimeloyl-[acp] methyl ester => 3-Hydroxypimeloyl-[acp] methyl ester. 3-Ketopimeloyl-[acp] methyl ester + NADPH + H+ <=> 3-Hydroxypimeloyl-[acp] methyl ester + NADP+ (R10120, EC 1.1.1.100). Catalysed by 3-oxoacyl-[acyl-carrier protein] reductase: fabG, RZS28_05550.
(8) 3-Hydroxypimeloyl-[acp] methyl ester => Enoylpimeloyl-[acp] methyl ester. 3-Hydroxypimeloyl-[acp] methyl ester <=> Enoylpimeloyl-[acp] methyl ester + H2O (R10121, EC 4.2.1.59). Catalysed by 3-hydroxyacyl-[acyl-carrier-protein] dehydratase: fabZ.
(9) Enoylpimeloyl-[acp] methyl ester => Pimeloyl-[acyl-carrier protein] methyl ester. Enoylpimeloyl-[acp] methyl ester + NADPH + H+ <=> Pimeloyl-[acyl-carrier protein] methyl ester + NADP+ (R10122, EC 1.3.1.10). Catalysed by enoyl-[acyl-carrier protein] reductase I: fabI.
(10) Pimeloyl-[acyl-carrier protein] methyl ester => Pimeloyl-[acyl-carrier protein]. Reaction R09725. No gene is listed for this step.

[Further reactions]
  8-Amino-7-(carboxyamino)nonanoate => Dethiobiotin. 8-Amino-7-(carboxyamino)nonanoate + ATP <=> Dethiobiotin + ADP + Orthophosphate (R12934, EC 6.3.3.3). Catalysed by dethiobiotin synthetase: bioD.
  Biotin => Biotinyl-5'-AMP. ATP + Biotin <=> Diphosphate + Biotinyl-5'-AMP (R01074, EC 6.3.4.15). Catalysed by BirA family transcriptional regulator, biotin operon repressor / biotin---[acetyl-CoA-carboxylase] ligase: RZS28_11605.
  Biotinyl-5'-AMP => Holo-[carboxylase]. Biotinyl-5'-AMP + Apo-[carboxylase] <=> AMP + Holo-[carboxylase] (R05145, EC 6.3.4.15). Catalysed by BirA family transcriptional regulator, biotin operon repressor / biotin---[acetyl-CoA-carboxylase] ligase: RZS28_11605.

This pathway is Biotin metabolism - Methylocapsa polymorpha.
KEGG pathway mpol00780
Class: Metabolism > Metabolism of cofactors and vitamins

[Modules complete in this genome]
  Biotin biosynthesis, pimeloyl-ACP/CoA => biotin (M00123)
